Fatty acid elongation in Gallus gallus
Subsystem of Path2Models BMID000000141254, a genome-scale metabolic model of Gallus gallus. It holds 32 reactions and 37 genes.
The model assigns no subsystems; reactions are grouped by the KEGG pathway of their KEGG reaction, so a group may be only a fragment of its pathway. Arrows are two-way because the pipeline did not curate directions.

reaction | equation | compartment | EC | gene rule | PMID
MNXR14765_i: hexadecanoyl-CoA:NADP+ trans-2-oxidoreductase | H(+) + (E)-hexadec-2-enoyl-CoA + NADPH <=> NADP(+) + palmitoyl-CoA | intracellular | 1.3.1.38, 1.3.1.8 | MECR or ACOX1 or ACOX3 or ACADL | -
MNXR15513_i: trans-Tetradec-2-enoyl-CoA reductase | H(+) + NADPH + trans-tetradec-2-enoyl-CoA <=> myristoyl-CoA(4-) + NADP(+) | intracellular | 1.3.1.38, 1.3.1.8 | MECR or ACOX1 or ACOX3 or ACADL | -
MNXR15466_i: trans-Dodec-2-enoyl-CoA reductase | H(+) + NADPH + trans-dodec-2-enoyl-CoA(4-) <=> lauroyl-CoA(4-) + NADP(+) | intracellular | 1.3.1.38, 1.3.1.8 | MECR or ACOX1 or ACOX3 or ACADL | -
MNXR347_i: Lauroyl-CoA:acetyl-CoA C-acyltransferase | CoA + 3-oxotetradecanoyl-CoA <=> acetyl-CoA(4-) + lauroyl-CoA(4-) | intracellular | 2.3.1.155, 2.3.1.16, 2.3.1.9 | HADHB or ACAA2 or ACAA1 | -
MNXR348_i: myristoyl-CoA:acetylCoA C-myristoyltransferase | CoA + 3-oxopalmitoyl-CoA(4-) <=> acetyl-CoA(4-) + myristoyl-CoA(4-) | intracellular | 2.3.1.155, 2.3.1.16, 2.3.1.9 | HADHB or ACAA2 or ACAA1 | -
MNXR346_i: Decanoyl-CoA:acetyl-CoA C-acyltransferase | CoA + 3-oxolauroyl-CoA <=> acetyl-CoA(4-) + decanoyl-CoA | intracellular | 2.3.1.155, 2.3.1.16, 2.3.1.9 | HADHB or ACAA2 or ACAA1 | -
MNXR345_i: Octanoyl-CoA:acetyl-CoA C-acyltransferase | CoA + 3-oxodecanoyl-CoA <=> acetyl-CoA(4-) + octanoyl-CoA(4-) | intracellular | 2.3.1.155, 2.3.1.16, 2.3.1.9 | HADHB or ACAA2 or ACAA1 | -
MNXR344_i: Hexanoyl-CoA:acetyl-CoA C-acyltransferase | CoA + 3-oxooctanoyl-CoA <=> acetyl-CoA(4-) + hexanoyl-CoA | intracellular | 2.3.1.155, 2.3.1.16, 2.3.1.9 | HADHB or ACAA2 or ACAA1 | -
MNXR343_i: butanoyl-CoA:acetyl-CoA C-butanoyltransferase | CoA + 3-oxohexanoyl-CoA <=> acetyl-CoA(4-) + butanoyl-CoA | intracellular | 2.3.1.155, 2.3.1.16, 2.3.1.9 | HADHB or ACAA2 or ACAT1 or ACAT2 or ACAA1 | -
MNXR55665_i: Acyl-CoA:acetyl-CoA C-acyltransferase | CoA + 3-oxo-fatty acyl-CoA <=> acetyl-CoA(4-) + acyl-CoA | intracellular | 2.3.1.16 | HADHB or ACAA2 | -
MNXR47439_i: acyl-CoA:NADP+ 2-oxidoreductase | H(+) + trans-2,3-didehydroacyl-CoA + NADPH <=> acyl-CoA + NADP(+) | intracellular | 1.3.1.37, 1.3.1.38, 1.3.1.8, 1.3.1.93 | TECRL2 or MECR | -
MNXR61150_i: long-chain fatty-acyl-CoA hydrolase | H2O + acyl-CoA <=> CoA + oleate | intracellular | 3.1.2.2 | ACOT7 or ACOT2 or 771753 | -
MNXR61141_i: acyl-CoA:malonyl-CoA C-acyltransferase (decarboxylating) | CoA + CO(2) + 3-oxo-fatty acyl-CoA <=> malonyl-CoA(5-) + acyl-CoA | intracellular | 2.3.1.199 | ELOVL2 or ELOVL4 or ELOVL1 or ELOVL5 or ELOVL6 or ELOVL7 | -
MNXR15771_i: trans-Dec-2-enoyl-CoA reductase | H(+) + trans-dec-2-enoyl-CoA + NADPH <=> decanoyl-CoA + NADP(+) | intracellular | 1.3.1.38, 1.3.1.8 | MECR or ACOX1 or ACOX3 or ACADL | -
MNXR11079_i: trans-Oct-2-enoyl-CoA reductase | H(+) + NADPH + trans-oct-2-enoyl-CoA <=> octanoyl-CoA(4-) + NADP(+) | intracellular | 1.3.1.38, 1.3.1.8 | MECR or ACOX1 or ACOX3 or ACADL | -
MNXR11078_i: trans-Hex-2-enoyl-CoA reductase | H(+) + NADPH + trans-hex-2-enoyl-CoA <=> NADP(+) + hexanoyl-CoA | intracellular | 1.3.1.38, 1.3.1.8 | MECR or ACADS or ACOX1 or ACOX3 or ACADSB or ACADL | -
MNXR48463_i: (3R)-3-Hydroxyacyl-CoA:NADP+ oxidoreductase | H(+) + NADPH + 3-oxo-fatty acyl-CoA <=> NADP(+) + (R)-3-hydroxyacyl-CoA | intracellular | 1.1.1.330, 1.1.1.36 | HSD17B12 | -
MNXR1988_i: Palmitoyl-CoA hydrolase | H2O + palmitoyl-CoA <=> H(+) + palmitate + CoA | intracellular | 3.1.2.2, 3.1.2.22 | PPT1 or ACOT7 or ACOT2 or BAAT or 771753 or ACSBG1 or ACSL6 or ACSBG2 or ACSL4 or ACSL1 or ACSL5 or ACSL3 | -
MNXR1871_i: (S)-3-Hydroxyhexadecanoyl-CoA hydro-lyase | H2O + (E)-hexadec-2-enoyl-CoA <=> (S)-3-hydroxypalmitoyl-CoA | intracellular | 4.2.1.17, 4.2.1.74 | HADHA or ECHS1 or EHHADH | -
MNXR2906_i: (S)-3-Hydroxyhexadecanoyl-CoA:NAD+ oxidoreductase | H(+) + NADH(2-) + 3-oxopalmitoyl-CoA(4-) <=> NAD(+) + (S)-3-hydroxypalmitoyl-CoA | intracellular | 1.1.1.211, 1.1.1.35 | HADHA or HADH or EHHADH | -
MNXR2905_i: (S)-3-Hydroxytetradecanoyl-CoA:NAD+ oxidoreductase | H(+) + NADH(2-) + 3-oxotetradecanoyl-CoA <=> (S)-3-hydroxytetradecanoyl-CoA + NAD(+) | intracellular | 1.1.1.211, 1.1.1.35 | HADHA or HADH or EHHADH | -
MNXR1870_i: (S)-3-Hydroxytetradecanoyl-CoA hydro-lyase | H2O + trans-tetradec-2-enoyl-CoA <=> (S)-3-hydroxytetradecanoyl-CoA | intracellular | 4.2.1.17, 4.2.1.74 | HADHA or ECHS1 or EHHADH | -
MNXR2904_i: (S)-3-hydroxydodecanoyl-CoA:NAD+ oxidoreductase | H(+) + NADH(2-) + 3-oxolauroyl-CoA <=> (S)-3-hydroxylauroyl-CoA + NAD(+) | intracellular | 1.1.1.211, 1.1.1.35 | HADHA or HADH or EHHADH | -
MNXR1869_i: (S)-3-Hydroxydodecanoyl-CoA hydro-lyase | H2O + trans-dodec-2-enoyl-CoA(4-) <=> (S)-3-hydroxylauroyl-CoA | intracellular | 4.2.1.17, 4.2.1.74 | HADHA or ECHS1 or EHHADH | -
MNXR2903_i: (S)-hydroxydecanoyl-CoA:NAD+ oxidoreductase | H(+) + NADH(2-) + 3-oxodecanoyl-CoA <=> (S)-3-hydroxydecanoyl-CoA + NAD(+) | intracellular | 1.1.1.211, 1.1.1.35 | HADHA or HADH or EHHADH | -
MNXR1868_i: (S)-Hydroxydecanoyl-CoA hydro-lyase | H2O + trans-dec-2-enoyl-CoA <=> (S)-3-hydroxydecanoyl-CoA | intracellular | 4.2.1.17, 4.2.1.74 | HADHA or ECHS1 or EHHADH | -
MNXR2902_i: (S)-hydroxyoctanoyl-CoA:NAD+ oxidoreductase | H(+) + NADH(2-) + 3-oxooctanoyl-CoA <=> (S)-3-hydroxyoctanoyl-CoA + NAD(+) | intracellular | 1.1.1.211, 1.1.1.35 | HADHA or HADH or EHHADH | -
MNXR1867_i: (S)-Hydroxyoctanoyl-CoA hydro-lyase | H2O + trans-oct-2-enoyl-CoA <=> (S)-3-hydroxyoctanoyl-CoA | intracellular | 4.2.1.17, 4.2.1.74 | HADHA or ECHS1 or EHHADH | -
MNXR2901_i: (S)-hydroxyhexanoyl-CoA:NAD+ oxidoreductase | H(+) + NADH(2-) + 3-oxohexanoyl-CoA <=> (S)-3-hydroxyhexanoyl-CoA + NAD(+) | intracellular | 1.1.1.211, 1.1.1.35 | HADHA or HADH or EHHADH | -
MNXR1866_i: (S)-Hydroxyhexanoyl-CoA hydro-lyase | H2O + trans-hex-2-enoyl-CoA <=> (S)-3-hydroxyhexanoyl-CoA | intracellular | 4.2.1.-, 4.2.1.17, 4.2.1.74 | HADHA or ECHS1 or EHHADH | -
MNXR48207_i: (3S)-3-Hydroxyacyl-CoA:NAD+ oxidoreductase | H(+) + NADH(2-) + 3-oxo-fatty acyl-CoA <=> NAD(+) + (S)-3-hydroxyacyl-CoA | intracellular | 1.1.1.211, 1.1.1.35 | HADH or HADHA | -
MNXR48515_i: (3S)-3-Hydroxyacyl-CoA hydro-lyase | H2O + trans-2,3-didehydroacyl-CoA <=> (S)-3-hydroxyacyl-CoA | intracellular | 4.2.1.134, 4.2.1.17, 4.2.1.74 | HACD1 or HACD2 or HADHA or ECHS1 | -

Genes: PPT1, ACOT7, ACOT2, BAAT, 771753, ACSBG1, ACSL6, ACSBG2, ACSL4, ACSL1, ACSL5, ACSL3, MECR, ACOX1, ACOX3, ACADL, HADHA, ECHS1, EHHADH, HADH, HADHB, ACAA2, ACAA1, ACADS, ACADSB, ACAT1, ACAT2, HSD17B12, TECRL2, HACD1, HACD2, ELOVL2, ELOVL4, ELOVL1, ELOVL5, ELOVL6, ELOVL7